Methionine biosynthesis in Dokdonia 4H-3-7-5

Genome GCF_000212355.1 (Bacteroidota); 7 of 10 orthologous groups present.

- ThrA, Homoserine dehydrogenase (COG0460; EC 1.1.1.3): KRODI_RS03765 (WP_013750244.1, 362 aa), KRODI_RS12270 (WP_013751929.1, 811 aa)
  (1) L-homoserine + NAD(+) = L-aspartate 4-semialdehyde + NADH + H(+). (2) L-homoserine + NADP(+) = L-aspartate 4-semialdehyde + NADPH + H(+)
- MetC, Cystathionine gamma-synthase (COG0626; EC 2.5.1.48): KRODI_RS00525 (WP_013749605.1, 609 aa), KRODI_RS00975 (WP_013749695.1, 404 aa), KRODI_RS03760 (WP_013750243.1, 390 aa), KRODI_RS06500 (WP_013750794.1, 380 aa), KRODI_RS14630 (WP_013752402.1, 391 aa)
  O-succinyl-L-homoserine + L-cysteine = L,L-cystathionine + succinate + H(+)
- MET2, Homoserine O-acetyltransferase (COG2021; EC 2.3.1.31): KRODI_RS03770 (WP_013750245.1, 325 aa)
  L-homoserine + acetyl-CoA = O-acetyl-L-homoserine + CoA
- MET17, O-acetylhomoserine sulfhydrylase (COG2873; EC 2.5.1.49): KRODI_RS03775 (WP_013750246.1, 430 aa)
  O-acetyl-L-homoserine + methanethiol = L-methionine + acetate + H(+)
- MetH1, Methionine synthase I (cobalamin-dependent), methyltransferase domain (COG0646; EC 2.1.1.13): KRODI_RS03755 (WP_013750242.1, 332 aa)
  (6S)-5-methyl-5,6,7,8-tetrahydrofolate + L-homocysteine = (6S)-5,6,7,8-tetrahydrofolate + L-methionine
- MetH2, Methionine synthase I, cobalamin-binding domain (COG1410; EC 2.1.1.13): KRODI_RS03750 (WP_237699380.1, 902 aa)
  (6S)-5-methyl-5,6,7,8-tetrahydrofolate + L-homocysteine = (6S)-5,6,7,8-tetrahydrofolate + L-methionine
- MetK, S-adenosylmethionine synthetase (COG0192; EC 2.5.1.6): KRODI_RS03780 (WP_013750247.1, 417 aa)
  L-methionine + ATP + H2O = S-adenosyl-L-methionine + phosphate + diphosphate
Not found in this genome: MetA (COG1897), MetE (COG0620), MetK2 (COG1812)
